Phosphatidylcholine biosynthesis in Botrytis hyacinthi

Class: Phospholipid metabolism. Proteins placed by automatic annotation (unreviewed entries).

Member: phosphatidylethanolamine N-methyltransferase (EC 2.1.1.17). Genes: BHYA_0223g00180 (A0A4Z1GAC5)
  a 1,2-diacyl-sn-glycero-3-phosphoethanolamine + S-adenosyl-L-methionine = a 1,2-diacyl-sn-glycero-3-phospho-N-methylethanolamine + S-adenosyl-L-homocysteine + H(+) [RHEA:11164]
Member: phosphatidyl-N-methylethanolamine N-methyltransferase (EC 2.1.1.71). Genes: BHYA_0025g00510 (A0A4Z1H1Z1)
  a 1,2-diacyl-sn-glycero-3-phospho-N,N-dimethylethanolamine + S-adenosyl-L-methionine = a 1,2-diacyl-sn-glycero-3-phosphocholine + S-adenosyl-L-homocysteine + H(+) [RHEA:32739]
  a 1,2-diacyl-sn-glycero-3-phospho-N-methylethanolamine + S-adenosyl-L-methionine = a 1,2-diacyl-sn-glycero-3-phospho-N,N-dimethylethanolamine + S-adenosyl-L-homocysteine + H(+) [RHEA:32735]
